spermine biosynthesis

Organism: Ricinus communis
Source: CastorbeanCyc enzyme list, placed on PMN pathways by enzyme name (computationally predicted pathway/genome database)

Identifier: ARGSPECAT-PWY
Pathway class: Amide, Amidine, Amine, and Polyamine Biosynthesis
Part of: superpathway of polyamine biosynthesis
Linked pathways: spermine -> β-alanine biosynthesis; S-adenosyl-L-methionine -> S-adenosyl-L-methionine biosynthesis; spermidine -> spermidine biosynthesis I
Evidence in the reference record: experimental
References: PMID 3157043, 9573363

Summary (from the reference record of this pathway):
General Information: The polyamines (the most common of which are putrescine, spermidine and spermine) are a group of positively charged organic polycations that are involved in many biological processes, including binding to nucleic acids, stabilizing membranes, and stimulating several enzymes. In plants, polyamines have been involved in senescence and morphogenesis [PMID 11537482]. Their specific molecular functions in vivo are however not yet fully understood. putrescine and spermidine are found in all life forms, and spermine is found mostly in eukaryotes. spermine is formed by the addition of a propylamine moiety to spermidine, catalyzed by an aminopropyltransferase termed spermine synthase. The propylamine group is transferred from S-adenosyl 3-(methylthio)propylamine, which is produced by the action of the pyruvoyl-containing enzyme adenosylmethionine decarboxylase. The other product of the aminopropyltransferase reaction is S-methyl-5'-thioadenosine (MTA), which is recycled back to L-methionine.

Reaction steps:
1. S-adenosyl-L-methionine + H+ => S-adenosyl 3-(methylsulfanyl)propylamine + CO2 (EC 4.1.1.50; SAMDECARB-RXN)
   enzyme: S-adenosylmethionine decarboxylase, encoded by 27772.T000002, 30138.T000022, 29673.T000003, 29726.T000050
2. spermidine + S-adenosyl 3-(methylsulfanyl)propylamine => H+ + spermine + S-methyl-5'-thioadenosine (EC 2.5.1.22; SPERMINE-SYNTHASE-RXN)
   enzyme: spermine synthase, encoded by 30169.T000293

Genes (5): 27772.T000002, 30138.T000022, 29673.T000003, 29726.T000050, 30169.T000293
